UMP biosynthesis via salvage pathway in Spiroplasma apis B31

Class: Pyrimidine metabolism. Proteins placed by automatic annotation (unreviewed entries).

Sub-pathway: UMP from uracil
Step 1 of 1: uracil phosphoribosyltransferase (EC 2.4.2.9). Genes: upp (SAPIS_v1c00460, V5RHF1)
  UMP + diphosphate = 5-phospho-alpha-D-ribose 1-diphosphate + uracil [RHEA:13017]

Sub-pathway: UMP from uridine
Step 1 of 1: uridine/cytidine kinase (EC 2.7.1.48). Genes: udk (SAPIS_v1c05360, V5RJU1)
  uridine + ATP = UMP + ADP + H(+) [RHEA:16825]
  cytidine + ATP = CMP + ADP + H(+) [RHEA:24674]
